Organism: Thermocrinis ruber. Proteins placed by automatic annotation (unreviewed entries).

Sub-pathway: lipid IV(A) from (3R)-3-hydroxytetradecanoyl-[acyl-carrier-protein] and UDP-N-acetyl-alpha-D-glucosamine
Step 1 of 6: acyl-[acyl-carrier-protein]--UDP-N-acetylglucosamine O-acyltransferase (EC 2.3.1.129). Genes: lpxA (THERU_02650, W0DBZ6)
  a (3R)-hydroxyacyl-[ACP] + UDP-N-acetyl-alpha-D-glucosamine = a UDP-3-O-[(3R)-3-hydroxyacyl]-N-acetyl-alpha-D-glucosamine + holo-[ACP] [RHEA:67812]
Step 2 of 6: UDP-3-O-acyl-N-acetylglucosamine deacetylase (EC 3.5.1.108). Genes: THERU_03195 (W0DBG2)
  a UDP-3-O-[(3R)-3-hydroxyacyl]-N-acetyl-alpha-D-glucosamine + H2O = a UDP-3-O-[(3R)-3-hydroxyacyl]-alpha-D-glucosamine + acetate [RHEA:67816]
Step 6 of 6: tetraacyldisaccharide 4'-kinase (EC 2.7.1.130). Genes: lpxK (THERU_02110, W0DFL6)
  a lipid A disaccharide + ATP = a lipid IVA + ADP + H(+) [RHEA:67840]

Pathway: lipid IV(A) biosynthesis (glycolipid biosynthesis) in Thermocrinis ruber.
